# retinol metabolic pathway

Organism: Ictidomys tridecemlineatus
Source: Rat Genome Database Pathway Ontology annotations
Evidence codes: ISO sequence orthology

Those reactions involving retinol, a fat-soluble vitamin that is the dietary form of vitamin A and is important for bone growth and in vision. Precursors of retinol such as carotenoid or retinyl esters are derived from diet and are converted to retinal and retinol, respectively.

Genes annotated directly (9):
- Rbp2 (retinol binding protein 2): ISO PMID:21718801
- Akr1b10 (aldo-keto reductase family 1 member B10): ISO PMID:16970545; ISO PMID:20709016
- Cd36 (CD36 molecule (CD36 blood group)): ISO PMID:21718801
- Aldh1a2 (aldehyde dehydrogenase 1 family member A2): ISO from SMPDB; ISO PMID:12547725
- Scarb1 (scavenger receptor class B member 1): ISO PMID:21718801
- Abca1 (ATP binding cassette subfamily A member 1): ISO PMID:21718801
- Bco1 (beta-carotene oxygenase 1): ISO from SMPDB; ISO PMID:21569862; ISO PMID:21718801
- Plb1 (phospholipase B1): ISO PMID:21718801
- Lrat (lecithin retinol acyltransferase): ISO from SMPDB; ISO PMID:21718801

Genes annotated directly: ISO from SMPDB (24):
- Hspa5 (heat shock protein family A (Hsp70) member 5)
- Erp29 (endoplasmic reticulum protein 29)
- Dhrs9 (dehydrogenase/reductase 9)
- Dhrs3 (dehydrogenase/reductase 3)
- Rdh12 (retinol dehydrogenase 12)
- Dhrs4 (dehydrogenase/reductase 4)
- Rdh16 (retinol dehydrogenase 16)
- Retsat (retinol saturase)
- Rpe65 (retinoid isomerohydrolase RPE65)
- Rdh8 (retinol dehydrogenase 8)
- Pdia4 (protein disulfide isomerase family A member 4)
- Dgat1 (diacylglycerol O-acyltransferase 1)
- Sdf2l1 (stromal cell derived factor 2 like 1)
- Ppib (peptidylprolyl isomerase B)
- Awat1 (acyl-CoA wax alcohol acyltransferase 1)
- Pdia2 (protein disulfide isomerase family A member 2)
- Hsp90b1 (heat shock protein 90 beta family member 1)
- Dnajb11 (DnaJ heat shock protein family (Hsp40) member B11)
- Pdia6 (protein disulfide isomerase family A member 6)
- Hyou1 (hypoxia up-regulated 1)
- Pnpla4 (patatin like domain 4, phospholipase and triacylglycerol lipase)
- Aldh1a1 (aldehyde dehydrogenase 1 family member A1)
- Rdh11 (retinol dehydrogenase 11)
- Cyp26a1 (cytochrome P450 family 26 subfamily A member 1)

Identifier: PW:0000141
Parent terms: is a retinoid metabolic pathway
